# Cell wall organisation > cutin and suberin > cuticular lipid formation > monoacylglyceryl ester monomer biosynthesis

Organism: Beta vulgaris subsp. vulgaris
Source: MapMan bin assignment (MapMan store resource 534)

Cell wall organisation > cutin and suberin > cuticular lipid formation > monoacylglyceryl ester monomer biosynthesis > cutin sn-glycerol-3-phosphate acyltransferase (1):
bv1_004500_ieec

Cell wall organisation > cutin and suberin > cuticular lipid formation > monoacylglyceryl ester monomer biosynthesis > suberin sn-glycerol-3-phosphate acyltransferase (1):
- bv2_025190_fddj

Identifier: 21.9.1.5
Parent bin: Cell wall organisation > cutin and suberin > cuticular lipid formation
Child terms with annotated genes: Cell wall organisation > cutin and suberin > cuticular lipid formation > monoacylglyceryl ester monomer biosynthesis > cutin sn-glycerol-3-phosphate acyltransferase (1); Cell wall organisation > cutin and suberin > cuticular lipid formation > monoacylglyceryl ester monomer biosynthesis > suberin sn-glycerol-3-phosphate acyltransferase (1)
